Glycolysis in Candidatus Ornithobacterium hominis

Class: Carbohydrate degradation. Proteins placed by automatic annotation (unreviewed entries).

Sub-pathway: D-glyceraldehyde 3-phosphate and glycerone phosphate from D-glucose
Step 2 of 4: glucose-6-phosphate isomerase (EC 5.3.1.9). Genes: pgi (SAMEA104719789_00306, A0A383TWA3)
  alpha-D-glucose 6-phosphate = beta-D-fructose 6-phosphate [RHEA:11816]
Step 3 of 4: 6-phosphofructokinase (EC 2.7.1.11). Genes: pfkA (SAMEA104719789_01107, A0A383U0H2)
  beta-D-fructose 6-phosphate + ATP = beta-D-fructose 1,6-bisphosphate + ADP + H(+) [RHEA:16109]
Step 4 of 4: fructose-bisphosphate aldolase (EC 4.1.2.13). Genes: fbaA (SAMEA104719789_00764, A0A383TXJ7)
  beta-D-fructose 1,6-bisphosphate = D-glyceraldehyde 3-phosphate + dihydroxyacetone phosphate [RHEA:14729]

Sub-pathway: D-glyceraldehyde 3-phosphate from glycerone phosphate
Step 1 of 1: triose-phosphate isomerase (EC 5.3.1.1). Genes: tpiA (SAMEA104719789_01579, A0A383U4P4)
  D-glyceraldehyde 3-phosphate = dihydroxyacetone phosphate [RHEA:18585]

Sub-pathway: pyruvate from D-glyceraldehyde 3-phosphate
Step 2 of 5: phosphoglycerate kinase (EC 2.7.2.3). Genes: pgk (SAMEA104719789_00347, A0A383TWG8)
  (2R)-3-phosphoglycerate + ATP = (2R)-3-phospho-glyceroyl phosphate + ADP [RHEA:14801]
Step 3 of 5: phosphoglycerate mutase (2,3-diphosphoglycerate-dependent) (EC 5.4.2.11); phosphoglycerate mutase (2,3-diphosphoglycerate-independent) (EC 5.4.2.12). Genes: gpmI (SAMEA104719789_01493, A0A383U420)
  (2R)-2-phosphoglycerate = (2R)-3-phosphoglycerate [RHEA:15901]
Step 4 of 5: phosphopyruvate hydratase (EC 4.2.1.11). Genes: eno (SAMEA104719789_00877, A0A383TXR5)
  (2R)-2-phosphoglycerate = phosphoenolpyruvate + H2O [RHEA:10164]
Step 5 of 5: pyruvate kinase (EC 2.7.1.40). Genes: pyk_1 (SAMEA104719789_00905, A0A383TYY7)
  pyruvate + ATP = phosphoenolpyruvate + ADP + H(+) [RHEA:18157]
